Adenosylcobalamin biosynthesis in Oceanimonas doudoroffii

Class: Cofactor biosynthesis. Proteins placed by automatic annotation (unreviewed entries).

Sub-pathway: adenosylcobalamin from cob(II)yrinate a,c-diamide
Step 2 of 7: corrinoid adenosyltransferase (EC 2.5.1.17). Genes: cobO (B6S08_02270, A0A233RG53)
  2 cob(II)alamin + reduced [electron-transfer flavoprotein] + 2 ATP = 2 adenosylcob(III)alamin + 2 triphosphate + oxidized [electron-transfer flavoprotein] + 3 H(+) [RHEA:28671]
  2 cob(II)yrinate a,c diamide + reduced [electron-transfer flavoprotein] + 2 ATP = 2 adenosylcob(III)yrinate a,c-diamide + 2 triphosphate + oxidized [electron-transfer flavoprotein] + 3 H(+) [RHEA:11528]
Step 7 of 7: adenosylcobinamide-GDP ribazoletransferase (EC 2.7.8.26). Genes: cobS (B6S08_02180, A0A233RG51)
  alpha-ribazole + adenosylcob(III)inamide-GDP = adenosylcob(III)alamin + GMP + H(+) [RHEA:16049]
  alpha-ribazole 5'-phosphate + adenosylcob(III)inamide-GDP = adenosylcob(III)alamin 5'-phosphate + GMP + H(+) [RHEA:23560]

Sub-pathway: precorrin-2 from uroporphyrinogen III
Step 1 of 1: uroporphyrinogen-III C-methyltransferase (EC 2.1.1.107); precorrin-2 dehydrogenase (EC 1.3.1.76); sirohydrochlorin ferrochelatase (EC 4.99.1.4). Genes: cobA (B6S08_17300, A0A233RAU1)
  uroporphyrinogen III + 2 S-adenosyl-L-methionine = precorrin-2 + 2 S-adenosyl-L-homocysteine + H(+) [RHEA:32459]
  precorrin-2 + NAD(+) = sirohydrochlorin + NADH + 2 H(+) [RHEA:15613]
  siroheme + 2 H(+) = sirohydrochlorin + Fe(2+) [RHEA:24360]

Not placed at a step:
Other members. Genes: B6S08_17155 (A0A233RAQ4), cobQ (B6S08_02265, A0A233RK29)
